EMBL GEMs Actinomyces vulturis VUL7: Membrane Lipid Metabolism
Organism: Actinomyces vulturis VUL7
12 reactions and 4 genes.
The model file names no subsystems; reactions are grouped by the subsystem or pathway that their identifiers have in BiGG, VMH, KEGG or MetaCyc, so a group may be only a fragment of its pathway.

- Acetyl-CoA + Hexanoyl-CoA (n-C6:0CoA) <=> 3-Oxooctanoyl-CoA + CoA in the cytosol. Acetyl-CoA C-acyltransferase (hexanoyl-CoA) (r) (EC 2.3.1.9), no gene assigned.
- Acetyl-CoA + Octanoyl-CoA (n-C8:0CoA) <=> 3-Oxodecanoyl-CoA + CoA in the cytosol. Acetyl-CoA C-acyltransferase (octanoyl-CoA) (r) (EC 2.3.1.9), no gene assigned.
- Acetyl-CoA + Dodecanoyl-CoA (n-C12:0CoA) <=> 3-Oxotetradecanoyl-CoA + CoA in the cytosol. Acetyl-CoA C-acyltransferase (dodecanoyl-CoA) (r) (EC 2.3.1.9), no gene assigned.
- Acetyl-CoA + ATP + Bicarbonate => ADP + H+ + Malonyl-CoA + Phosphate in the cytosol. Acetyl-CoA carboxylase (EC 6.4.1.2), no gene assigned.
- Acyl carrier protein + Malonyl-CoA <=> CoA + Malonyl-[acyl-carrier protein] in the cytosol. Malonyl-CoA-ACP transacylase (EC 2.3.1.86), encoded by WP_067780509.1.
- Acetyl-ACP + H+ + Malonyl-[acyl-carrier protein] => Acyl carrier protein + Acetoacetyl-ACP + CO2 in the cytosol. Beta-ketoacyl-ACP synthase (EC 2.3.1.86), encoded by WP_067780503.1.
- Dodecanoyl-ACP (n-C12:0ACP) + 2 H+ + Malonyl-[acyl-carrier protein] + NADPH => (R)-3-Hydroxytetradecanoyl-[acyl-carrier protein] + Acyl carrier protein + CO2 + NADP+ in the cytosol. 3-hydroxy-myristoyl-ACP synthesis, encoded by WP_067780503.1 and WP_083090281.1.
- H+ + Malonyl-[acyl-carrier protein] => Acetyl-ACP + CO2 in the cytosol. Malonyl-ACP decarboxylase (EC 4.1.1.87), encoded by WP_067780503.1.
- Glycerol 3-phosphate + 0.14 Cis-hexadec-9-enoyl-[acyl-carrier protein] (n-C16:1) + 0.04 Myristoyl-ACP (n-C14:0ACP) + Cis-octadec-11-enoyl-[acyl-carrier protein] (n-C18:1) + 0.72 Palmitoyl-ACP (n-C16:0ACP) + 0.1 Cis-tetradec-7-enoyl-[acyl-carrier protein] (n-C14:1) => 2 Acyl carrier protein + 0.02 Phosphatidate (E.coli) in the cytosol. Phosphatidic acid synthase (Ecoli), no gene assigned.
- CTP + H+ + 0.02 Phosphatidate (E.coli) <=> Diphosphate + 0.02 CDPdiacylglycerol (E coli) in the cytosol. CDP-Diacylglycerol synthetase (Ecoli), encoded by WP_067781234.1.
- Glycerol 3-phosphate + 0.02 CDPdiacylglycerol (E coli) <=> CMP + H+ + 0.02 Phosphatidylglycerophosphate (Ecoli) in the cytosol. Phosphatidylglycerol synthase (Ecoli), no gene assigned.
- H2O + 0.02 Phosphatidylglycerophosphate (Ecoli) => Phosphate + 0.02 Phosphatidylglycerol (Ecoli) in the cytosol. Phosphatidylglycerol phosphate phosphatase (Ecoli) (EC 3.1.3.27), no gene assigned.